A KEGG organism pathway
Organism: Peribacillus sp. R9-11 (Prokaryotes > Bacteria > Bacilli > Peribacillus)
Derived from the reference map by orthology, which does not show that the pathway is active here.

[Reaction sequence 1]
(1) L-Glutamyl-tRNA(Glu) => (S)-4-Amino-5-oxopentanoate. L-Glutamyl-tRNA(Glu) + NADPH + H+ <=> (S)-4-Amino-5-oxopentanoate + tRNA(Glu) + NADP+ (R04109, EC 1.2.1.70). Catalysed by glutamyl-tRNA reductase: hemA (RE409_20165).
(2) (S)-4-Amino-5-oxopentanoate => 5-Aminolevulinate. 5-Aminolevulinate <=> (S)-4-Amino-5-oxopentanoate (R02272, EC 5.4.3.8). Catalysed by glutamate-1-semialdehyde 2,1-aminomutase: RE409_03615, hemL (RE409_20140).
(3) 5-Aminolevulinate => Porphobilinogen. 2 5-Aminolevulinate <=> Porphobilinogen + 2 H2O (R00036, EC 4.2.1.24). Catalysed by porphobilinogen synthase: hemB (RE409_20145).
(4) Porphobilinogen => Hydroxymethylbilane. 4 Porphobilinogen + H2O <=> Hydroxymethylbilane + 4 Ammonia (R00084, EC 2.5.1.61). Catalysed by hydroxymethylbilane synthase: hemC (RE409_20155).
(5) Hydroxymethylbilane => Uroporphyrinogen III. Hydroxymethylbilane <=> Uroporphyrinogen III + H2O (R03165, EC 4.2.1.75). Catalysed by uroporphyrinogen-III synthase: RE409_20150, RE409_21280; uroporphyrinogen III methyltransferase / synthase: cobA (RE409_21275).
(6) Uroporphyrinogen III => Coproporphyrinogen III. Uroporphyrinogen III <=> Coproporphyrinogen III + 4 CO2 (R03197, EC 4.1.1.37). Catalysed by uroporphyrinogen decarboxylase: hemE (RE409_06490).
(7) Coproporphyrinogen III => Coproporphyrin III. Coproporphyrinogen III + 3 Oxygen <=> Coproporphyrin III + 3 Hydrogen peroxide (R04178, EC 1.3.3.15). Catalysed by protoporphyrinogen/coproporphyrinogen III oxidase: RE409_01225.
(8) Coproporphyrin III => Fe-coproporphyrin III. Fe-coproporphyrin III + 2 H+ <=> Coproporphyrin III + Fe2+ (R11329, EC 4.99.1.9). Catalysed by protoporphyrin/coproporphyrin ferrochelatase: hemH (RE409_06495).
(9) Fe-coproporphyrin III => Heme. Fe-coproporphyrin III + 2 Hydrogen peroxide <=> Heme + 2 CO2 + 4 H2O (R11522, EC 1.3.98.5). Catalysed by hydrogen peroxide-dependent heme synthase: RE409_26905.

[Reaction sequence 2]
(1) L-Glutamyl-tRNA(Glu) => (S)-4-Amino-5-oxopentanoate. Reaction R04109 (hemA), as in step 1 of reaction sequence 1.
(2) (S)-4-Amino-5-oxopentanoate => 5-Aminolevulinate. Reaction R02272 (RE409_03615, hemL), as in step 2 of reaction sequence 1.
(3) 5-Aminolevulinate => Porphobilinogen. Reaction R00036 (hemB), as in step 3 of reaction sequence 1.
(4) Porphobilinogen => Hydroxymethylbilane. Reaction R00084 (hemC), as in step 4 of reaction sequence 1.
(5) Hydroxymethylbilane => Uroporphyrinogen III. Reaction R03165 (RE409_20150, RE409_21280, cobA), as in step 5 of reaction sequence 1.
(6) Uroporphyrinogen III => Precorrin 2. 2 S-Adenosyl-L-methionine + Uroporphyrinogen III <=> 2 S-Adenosyl-L-homocysteine + Precorrin 2 (R03194, EC 2.1.1.107). Catalysed by uroporphyrin-III C-methyltransferase: cobA (RE409_12265), cobA (RE409_15515); uroporphyrinogen III methyltransferase / synthase: cobA.
(7) Precorrin 2 => Sirohydrochlorin. Precorrin 2 + NAD+ <=> Sirohydrochlorin + NADH + H+ (R03947, EC 1.3.1.76). Catalysed by precorrin-2 dehydrogenase: RE409_15505.
(8) Sirohydrochlorin => Siroheme. Siroheme + 2 H+ <=> Fe2+ + Sirohydrochlorin (R02864, EC 4.99.1.4). Catalysed by sirohydrochlorin ferrochelatase: RE409_15510.

[Reaction sequence 3]
(1) Uroporphyrinogen III => Precorrin 2. Reaction R03194 (cobA), as in step 6 of reaction sequence 2.
(2) Precorrin 2 => Sirohydrochlorin. Reaction R03947 (RE409_15505), as in step 7 of reaction sequence 2.
(3) Sirohydrochlorin => Cobalt-sirohydrochlorin. Sirohydrochlorin + Cobalt ion <=> Cobalt-sirohydrochlorin + 2 H+ (R05807, EC 4.99.1.3). Catalysed by sirohydrochlorin cobaltochelatase: RE409_12220.
(4) Cobalt-sirohydrochlorin => Cobalt-factor III. Cobalt-sirohydrochlorin + S-Adenosyl-L-methionine <=> Cobalt-factor III + S-Adenosyl-L-homocysteine (R05808, EC 2.1.1.151). Catalysed by precorrin-2/cobalt-factor-2 C20-methyltransferase: cobI (RE409_12245).
(5) Cobalt-factor III => Cobalt-precorrin 4. S-Adenosyl-L-methionine + Cobalt-factor III + Reduced acceptor <=> S-Adenosyl-L-homocysteine + Cobalt-precorrin 4 + Acceptor (R11580, EC 2.1.1.272). Catalysed by cobalt-factor III methyltransferase: cobJ (RE409_12215).
(6) Cobalt-precorrin 4 => Cobalt-precorrin 5A. Cobalt-precorrin 4 + S-Adenosyl-L-methionine <=> Cobalt-precorrin 5A + S-Adenosyl-L-homocysteine (R05810, EC 2.1.1.271). Catalysed by precorrin-4/cobalt-precorrin-4 C11-methyltransferase: cobM (RE409_12250).
(7) Cobalt-precorrin 5A => Cobalt-precorrin 5B. Cobalt-precorrin 5A + H2O <=> Cobalt-precorrin 5B + Acetaldehyde (R07772, EC 3.7.1.12). Catalysed by cobalt-precorrin 5A hydrolase: RE409_12255.
(8) Cobalt-precorrin 5B => Cobalt-precorrin 6. Cobalt-precorrin 5B + S-Adenosyl-L-methionine <=> Cobalt-precorrin 6 + S-Adenosyl-L-homocysteine (R07773, EC 2.1.1.195). Catalysed by cobalt-precorrin-5B (C1)-methyltransferase: RE409_12235.
(9) Cobalt-precorrin 6 => Cobalt-dihydro-precorrin 6. Cobalt-precorrin 6 + NADH + H+ <=> Cobalt-dihydro-precorrin 6 + NAD+ (R05812, EC 1.3.1.106). Catalysed by precorrin-6A/cobalt-precorrin-6A reductase: cobK (RE409_12225).
(10) Cobalt-dihydro-precorrin 6 => Cobalt-precorrin 7. Cobalt-dihydro-precorrin 6 + S-Adenosyl-L-methionine <=> Cobalt-precorrin 7 + S-Adenosyl-L-homocysteine + CO2 (R07774, EC 2.1.1.196). Catalysed by precorrin-6B C5,15-methyltransferase / cobalt-precorrin-6B C5,C15-methyltransferase: cbiE (RE409_12240).
(11) Cobalt-precorrin 7 => Cobalt-precorrin 8. Cobalt-precorrin 7 + S-Adenosyl-L-methionine <=> Cobalt-precorrin 8 + S-Adenosyl-L-homocysteine (R07775, EC 2.1.1.289). Catalysed by precorrin-6B C5,15-methyltransferase / cobalt-precorrin-6B C5,C15-methyltransferase: cbiE.
(12) Cobalt-precorrin 8 <=> Cobyrinate (R05814, EC 5.4.99.60). Catalysed by precorrin-8X/cobalt-precorrin-8 methylmutase: RE409_12230.
(13) Cobyrinate => Cob(II)yrinate a,c diamide. Cobyrinate + 2 L-Glutamine + 2 ATP + 2 H2O <=> Cob(II)yrinate a,c diamide + 2 L-Glutamate + 2 ADP + 2 Orthophosphate (R05815, EC 6.3.5.11). Catalysed by cobyrinic acid a,c-diamide synthase: RE409_12260.

[Reaction sequence 4 (genes listed for only part of it)]
(1) L-Glutamate => L-Glutamyl-tRNA(Glu). Reaction R05578. No gene is listed for this step.
(2) L-Glutamyl-tRNA(Glu) => (S)-4-Amino-5-oxopentanoate. Reaction R04109 (hemA), as in step 1 of reaction sequence 1.
(3) (S)-4-Amino-5-oxopentanoate => 5-Aminolevulinate. Reaction R02272 (RE409_03615, hemL), as in step 2 of reaction sequence 1.
(4) 5-Aminolevulinate => Porphobilinogen. Reaction R00036 (hemB), as in step 3 of reaction sequence 1.
(5) Porphobilinogen => Hydroxymethylbilane. Reaction R00084 (hemC), as in step 4 of reaction sequence 1.
(6) Hydroxymethylbilane => Uroporphyrinogen III. Reaction R03165 (RE409_20150, RE409_21280, cobA), as in step 5 of reaction sequence 1.
(7) Uroporphyrinogen III => Coproporphyrinogen III. Reaction R03197 (hemE), as in step 6 of reaction sequence 1.
(8) Coproporphyrinogen III => Protoporphyrinogen IX. Coproporphyrinogen III + 2 S-Adenosyl-L-methionine <=> Protoporphyrinogen IX + 2 CO2 + 2 L-Methionine + 2 5'-Deoxyadenosine (R06895, EC 1.3.98.3). Catalysed by oxygen-independent coproporphyrinogen III oxidase: hemW (RE409_19230).
(9) Protoporphyrinogen IX => Protoporphyrin. Protoporphyrinogen IX + 3 Oxygen <=> Protoporphyrin + 3 Hydrogen peroxide (R03222, EC 1.3.3.4). Catalysed by protoporphyrinogen/coproporphyrinogen III oxidase: RE409_01225.
(10) Protoporphyrin => Heme. Protoporphyrin + Fe2+ <=> Heme + 2 H+ (R00310, EC 4.98.1.1). Catalysed by protoporphyrin/coproporphyrin ferrochelatase: hemH.

[Reaction sequence 5 (genes listed for only part of it)]
(1) Cob(II)yrinate a,c diamide => Adenosyl cobyrinate a,c diamide. 2 ATP + 2 Cob(II)yrinate a,c diamide + [Reduced NADPH---hemoprotein reductase] <=> 2 Triphosphate + 2 Adenosyl cobyrinate a,c diamide + [Oxidized NADPH---hemoprotein reductase] (R12184, EC 2.5.1.17). Catalysed by cob(I)alamin adenosyltransferase: RE409_20445, RE409_27040; cob(I)alamin adenosyltransferase: RE409_12275.
(2) Adenosyl cobyrinate a,c diamide => Adenosyl cobyrinate hexaamide. Adenosyl cobyrinate a,c diamide + 4 L-Glutamine + 4 ATP + 4 H2O <=> Adenosyl cobyrinate hexaamide + 4 L-Glutamate + 4 Orthophosphate + 4 ADP (R05225, EC 6.3.5.10). Catalysed by adenosylcobyric acid synthase: RE409_12280.
(3) Adenosyl cobyrinate hexaamide => Adenosyl cobinamide. ATP + Adenosyl cobyrinate hexaamide + (R)-1-Aminopropan-2-ol <=> ADP + Orthophosphate + Adenosyl cobinamide (R07302, EC 6.3.1.10). Catalysed by adenosylcobinamide-phosphate synthase: cbiB (RE409_27070).
(4) Adenosyl cobinamide => Adenosyl cobinamide phosphate. Adenosyl cobinamide + ATP <=> Adenosyl cobinamide phosphate + ADP (R05221, EC 2.7.1.156). Catalysed by adenosylcobinamide kinase / adenosylcobinamide-phosphate guanylyltransferase: RE409_27060. Alternatively: Adenosyl cobinamide + GTP <=> Adenosyl cobinamide phosphate + GDP (R06558, EC 2.7.1.156). Catalysed by adenosylcobinamide kinase / adenosylcobinamide-phosphate guanylyltransferase: RE409_27060.
Alternative to steps 3-4: Adenosyl cobyrinate hexaamide => Adenosyl cobinamide phosphate. Adenosyl cobyrinate hexaamide + D-1-Aminopropan-2-ol O-phosphate + ATP <=> Adenosyl cobinamide phosphate + ADP + Orthophosphate (R06529, EC 6.3.1.10). Catalysed by adenosylcobinamide-phosphate synthase: cbiB.
(5) Adenosyl cobinamide phosphate => Adenosine-GDP-cobinamide. Adenosyl cobinamide phosphate + GTP <=> Adenosine-GDP-cobinamide + Diphosphate (R05222, EC 2.7.7.62). Catalysed by adenosylcobinamide kinase / adenosylcobinamide-phosphate guanylyltransferase: RE409_27060.
(6) New starting compound: Dimethylbenzimidazole => N1-(5-Phospho-alpha-D-ribosyl)-5,6-dimethylbenzimidazole. Nicotinate D-ribonucleotide + Dimethylbenzimidazole <=> Nicotinate + N1-(5-Phospho-alpha-D-ribosyl)-5,6-dimethylbenzimidazole + H+ (R04148, EC 2.4.2.21). Catalysed by nicotinate-nucleotide--dimethylbenzimidazole phosphoribosyltransferase: cobT (RE409_05145).
(7) N1-(5-Phospho-alpha-D-ribosyl)-5,6-dimethylbenzimidazole => alpha-Ribazole. Reaction R04594. No gene is listed for this step.
(8) Adenosine-GDP-cobinamide + alpha-Ribazole => Cobamide coenzyme. Cobamide coenzyme + GMP <=> Adenosine-GDP-cobinamide + alpha-Ribazole (R05223, EC 2.7.8.26). Catalysed by adenosylcobinamide-GDP ribazoletransferase: cobS (RE409_27055).

[Reaction sequence 6 (genes listed for only part of it)]
(1) Uroporphyrinogen III => Precorrin 2. Reaction R03194 (cobA), as in step 6 of reaction sequence 2.
(2) Precorrin 2 => Precorrin 3A. S-Adenosyl-L-methionine + Precorrin 2 <=> S-Adenosyl-L-homocysteine + Precorrin 3A + H+ (R03948, EC 2.1.1.130). Catalysed by precorrin-2/cobalt-factor-2 C20-methyltransferase: cobI.
(3) Precorrin 3A => Precorrin 3B. Reaction R05217. No gene is listed for this step.
(4) Precorrin 3B => Precorrin 4. Reaction R05180. No gene is listed for this step.
(5) Precorrin 4 => Precorrin 5. S-Adenosyl-L-methionine + Precorrin 4 <=> S-Adenosyl-L-homocysteine + Precorrin 5 (R05181, EC 2.1.1.133). Catalysed by precorrin-4/cobalt-precorrin-4 C11-methyltransferase: cobM.
(6) Precorrin 5 => Precorrin 6X. Reaction R05219. No gene is listed for this step.
(7) Precorrin 6X => Precorrin 6Y. Precorrin 6Y + NADP+ <=> Precorrin 6X + NADPH + H+ (R05150, EC 1.3.1.54). Catalysed by precorrin-6A/cobalt-precorrin-6A reductase: cobK.
(8) Precorrin 6Y => Precorrin 8X. 2 S-Adenosyl-L-methionine + Precorrin 6Y <=> 2 S-Adenosyl-L-homocysteine + Precorrin 8X + CO2 (R05149, EC 2.1.1.132). Catalysed by precorrin-6B C5,15-methyltransferase / cobalt-precorrin-6B C5,C15-methyltransferase: cbiE.
(9) Precorrin 8X <=> Hydrogenobyrinate (R05177, EC 5.4.99.61). Catalysed by precorrin-8X/cobalt-precorrin-8 methylmutase: RE409_12230.
(10) Hydrogenobyrinate => Hydrogenobyrinate a,c diamide. Hydrogenobyrinate + 2 L-Glutamine + 2 ATP + 2 H2O <=> Hydrogenobyrinate a,c diamide + 2 Orthophosphate + 2 L-Glutamate + 2 ADP (R05224, EC 6.3.5.9). Catalysed by cobyrinic acid a,c-diamide synthase: RE409_12260.
(11) Hydrogenobyrinate a,c diamide => Cob(II)yrinate a,c diamide. Reaction R05227. No gene is listed for this step.

[Further reactions]
Cob(I)yrinate a,c diamide => Adenosyl cobyrinate a,c diamide. Cob(I)yrinate a,c diamide + ATP <=> Adenosyl cobyrinate a,c diamide + Triphosphate (R05220, EC 2.5.1.17). Catalysed by cob(I)alamin adenosyltransferase: RE409_20445, RE409_27040; cob(I)alamin adenosyltransferase: RE409_12275.
Uroporphyrinogen I => Coproporphyrinogen I. Uroporphyrinogen I <=> Coproporphyrinogen I + 4 CO2 (R04972, EC 4.1.1.37). Catalysed by uroporphyrinogen decarboxylase: hemE.
Bilirubin beta-diglucuronide => D-Urobilinogen. Bilirubin beta-diglucuronide + 2 H2O + 3 Reduced acceptor <=> D-Urobilinogen + 2 D-Glucuronate + 3 Acceptor (R04979, EC 3.2.1.31). Catalysed by beta-glucuronidase: uidA (RE409_04465).
Heme => Heme O. Heme + H2O + trans,trans-Farnesyl diphosphate <=> Heme O + Diphosphate (R07411, EC 2.5.1.141). Catalysed by heme o synthase: cyoE (RE409_08100).
Heme O => Heme A. Heme O + H2O + 2 Acceptor <=> Heme A + 2 Reduced acceptor (R07412, EC 1.17.99.9). Catalysed by heme a synthase: RE409_08095.
Heme => 5-Oxo-delta-bilirubin + Fe2+. Heme + 5 Reduced acceptor + 4 Oxygen <=> 5-Oxo-delta-bilirubin + Fe2+ + Formaldehyde + 5 Acceptor + 4 H2O (R10468, EC 1.14.99.48). Catalysed by heme oxygenase (staphylobilin-producing): RE409_27525.
Cob(I)alamin => Cobamide coenzyme. ATP + Cob(I)alamin <=> Triphosphate + Cobamide coenzyme (R01492, EC 2.5.1.17). Catalysed by cob(I)alamin adenosyltransferase: RE409_20445, RE409_27040; cob(I)alamin adenosyltransferase: RE409_12275.
L-Threonine O-3-phosphate => D-1-Aminopropan-2-ol O-phosphate. L-Threonine O-3-phosphate <=> D-1-Aminopropan-2-ol O-phosphate + CO2 (R06530, EC 4.1.1.81). Catalysed by threonine-phosphate decarboxylase: cobD (RE409_27065).
Cobinamide => Adenosyl cobinamide. ATP + Cobinamide <=> Triphosphate + Adenosyl cobinamide (R07268, EC 2.5.1.17). Catalysed by cob(I)alamin adenosyltransferase: RE409_20445, RE409_27040; cob(I)alamin adenosyltransferase: RE409_12275.

Name of this pathway: Porphyrin metabolism - Peribacillus sp. R9-11
KEGG pathway peri00860
Class: Metabolism > Metabolism of cofactors and vitamins

[Modules complete in this genome]
Siroheme biosynthesis, glutamyl-tRNA => siroheme (M00846)
Heme biosynthesis, bacteria, glutamyl-tRNA => coproporphyrin III => heme (M00926)
